polymyxin resistance

Organism: Yersinia pestis CO92
Source: YPES214092Cyc 21.5 (computationally predicted pathway/genome database)

Reactions in order:
1. UDP-α-D-glucuronate + NAD+ => UDP-β-L-threo-pentapyranos-4-ulose + CO2 + NADH (EC 1.1.1.305; RXN0-1861)
   no enzyme is linked to this step in the database
2. UDP-β-L-threo-pentapyranos-4-ulose + L-glutamate => UDP-4-amino-4-deoxy-β-L-arabinopyranose + 2-oxoglutarate (EC 2.6.1.87; RXN0-1863)
   enzyme: UDP-4-amino-4-deoxy-L-arabinose--oxoglutarate aminotransferase, encoded by YPO2422
3. UDP-4-amino-4-deoxy-β-L-arabinopyranose + 10-formyl-tetrahydrofolate => H+ + UDP-4-deoxy-4-formamido-β-L-arabinopyranose + tetrahydrofolate (EC 2.1.2.13; RXN0-1862)
   enzyme: bifunctional UDP-glucuronic acid decarboxylase/UDP-4-amino-4-deoxy-L-arabinose formyltransferase, encoded by YPO2420
4. UDP-4-deoxy-4-formamido-β-L-arabinopyranose + di-trans,octa-cis-undecaprenyl phosphate => 4-deoxy-4-formamido-α-L-arabinopyranosyl ditrans,octacis-undecaprenyl phosphate + UDP (EC 2.4.2.53; RXN0-3521)
   enzyme: undecaprenyl phosphate 4-deoxy-4-formamido-L-arabinose transferase, encoded by pmrF (YPO2421)
5. 4-deoxy-4-formamido-α-L-arabinopyranosyl ditrans,octacis-undecaprenyl phosphate + H2O => 4-amino-4-deoxy-α-L-arabinopyranosyl ditrans,octacis-undecaprenyl phosphate + formate (RXN0-5409)
   no enzyme is linked to this step in the database
6. (KDO)2-lipid A + 2 4-amino-4-deoxy-α-L-arabinopyranosyl ditrans,octacis-undecaprenyl phosphate => 4'-α-L-Ara4N-α-Kdo-(2→4)-α-Kdo-(2→6)-[P4'-α-L-ara4N]-lipid A + 2 di-trans,octa-cis-undecaprenyl phosphate (EC 2.4.2.43; RXN0-2001)
   enzyme: 4-amino-4-deoxy-L-arabinose transferase, encoded by arnT (YPO2418)

Genes (4): arnB, arnA, arnC, arnT

Identifier: PWY0-1338
Synonyms: biosynthesis of L-Ara4N-modified lipid A; biosynthesis of  4-amino-4-deoxy-L-arabinose-modified lipid A
Pathway class: Antibiotic Resistance; Lipopolysaccharide Biosynthesis
Linked pathways: (KDO)2-lipid A -> (KDO)2-lipid A biosynthesis I
Evidence: computational
